Organism: Pontibaca methylaminivorans. Proteins placed by automatic annotation (unreviewed entries).

Member: apolipoprotein N-acyltransferase (EC 2.3.1.269). Genes: lnt (SAMN05421849_2025, A0A1R3X1F0)
  N-terminal S-1,2-diacyl-sn-glyceryl-L-cysteinyl-[lipoprotein] + a glycerophospholipid = N-acyl-S-1,2-diacyl-sn-glyceryl-L-cysteinyl-[lipoprotein] + a 2-acyl-sn-glycero-3-phospholipid + H(+) [RHEA:48228]

Pathway: lipoprotein biosynthesis (N-acyl transfer) (protein modification) in Pontibaca methylaminivorans.
